L-kynurenine degradation in Kytococcus sedentarius DSM 20547

Class: Amino-acid degradation. Proteins placed by automatic annotation (unreviewed entries).

Sub-pathway: L-alanine and anthranilate from L-kynurenine
Step 1 of 1: kynureninase (EC 3.7.1.3). Genes: Ksed_02180 (C7NJH3)
  3-hydroxy-L-kynurenine + H2O = 3-hydroxyanthranilate + L-alanine + H(+) [RHEA:25143]
  L-kynurenine + H2O = anthranilate + L-alanine + H(+) [RHEA:16813]
